Sucrose metabolism in Clostridium paraputrificum

Class: Glycan biosynthesis. Proteins placed by automatic annotation (unreviewed entries).

Other members. Genes: CP373A1_08040 (A0A174VVH4), CP373A1_04720 (A0A1B8RS93)
